Necroptosis - Anas acuta (northern pintail)
KEGG pathway aacu04217
Organism: Anas acuta (northern pintail) (Eukaryotes > Animals > Birds > Anseriformes)
Genes are placed on KEGG's reference pathway by orthology. The organism may not use every step.
Only part of this genome's gene assignments is listed here.
Class: Cellular Processes > Cell growth and death

Necroptosis is a programmed form of necrosis. It can be initiated by different stimuli, such as tumor necrosis factor (TNF), TNF-related apoptosis-inducing ligand (TRAIL), Fas ligand (FasL), interferon (IFN), LPS, viral DNA or RNA, DNA-damage agent and requires the kinase activity of receptor-interacting protein 1 (RIPK1) and RIPK3. Its execution involves ROS generation, calcium overload, the opening of the mitochondrial permeability transition pore, mitochondrial fission, inflammatory response and chromatinolysis. Necroptosis participates in many pathogenesis of diseases, including neurological diseases, retinal disorders, acute kidney injury, inflammatory diseases and microbial infections.

Interactions and regulation (reference wiring, genes placed by orthology):
- Key: -> activation, -| inhibition, => induced expression, =| repressed expression, --- binding, -+- dissociation, ..> indirect effect, -/- lost interaction, ... state change.
- CYBB -> CAMK2B group (CAMK2B, CAMK2D, CAMK2G, CAMK2A)
- CAMK2B group -> the complex of SLC25A4/SLC25A6/SLC25A5 + VDAC1/VDAC2/VDAC3 + PPID (indirect effect)
- TNFRSF1A -> TRADD
- TRADD --- TRAF2/TRAF5; RIPK1
- TRAF2/TRAF5 --- BIRC2/XIAP
- BIRC2/XIAP -| RIPK1 (ubiquitination)
- SPATA2L/SPATA2 -> CYLD/137851558 [CYLD]
- CYLD/137851558 [CYLD] -> RIPK1
- the complex of VDAC1/VDAC2/VDAC3 + PPID --- SLC25A4/SLC25A6/SLC25A5
- FASLG -> FAS
- IFNG group (IFNG, 137848183 [IFNA], 137847970 [IFNB], 137848156 [IFNB], 137848171 [IFNB], 137848337 [IFNB]) -> IFNAR1 group (IFNAR1, IFNAR2, IFNGR1, IFNGR2)
- IFNAR1 group -> JAK1 group (JAK1, JAK2, JAK3, TYK2)
- JAK1 group -> STAT1 group (STAT1, STAT2, STAT3, STAT4, STAT6, 137844322 [STAT5B])
- STAT1 group => EIF2AK2; RIPK1
- RIPK1 -| SLC25A4/SLC25A6/SLC25A5 (indirect effect)
- EIF2AK2 -> RIPK1
- SQSTM1 -> RIPK1
- Calcium cation -> 137844259 [PLA2G4] group (137844259 [PLA2G4], 137857444 [PLA2G4], 137857448 [PLA2G4], 137857457 [PLA2G4]); CAPN1/CAPN11/137853579 [CAPN2]
- MAPK10/MAPK8/MAPK9 -| FTH1 (indirect effect)
- PARP1 -> Calcium cation
- CAPN1/CAPN11/137853579 [CAPN2] -> BID
- TLR3 -> TICAM1
- MLKL -> PGAM5
- PGAM5 -> DNM1L (dephosphorylation)
- H2AX group (H2AX, H2AZ2, MACROH2A1, 137849389 [H2A], 137849392 [H2A]) --- AIFM1
- CHMP2A group (CHMP2A, CHMP4C, CHMP6, CHMP1A, CHMP1B, CHMP5, CHMP7) --- MLKL
- MLKL -> TRPM7

Genes:
- GLUD1 (137859193): glutamate dehydrogenase (NAD(P)+) [K00261; EC 1.4.1.3]
- 137864131: glutamate dehydrogenase (NAD(P)+) [K00261; EC 1.4.1.3]
- FTH1 (137857839): ferritin heavy chain [K00522; EC 1.16.3.1]
- 137853259: glycogen phosphorylase [K00688; EC 2.4.1.1]
- PYGL (137856674): glycogen phosphorylase [K00688; EC 2.4.1.1]
- CAPN1 (137847543): calpain-1 [K01367; EC 3.4.22.52]
- CAPN11 (137853774): calpain-1 [K01367; EC 3.4.22.52]
- 137842547: glutamine synthetase [K01915; EC 6.3.1.2]
- GLUL (137860155): glutamine synthetase [K01915; EC 6.3.1.2]
- BCL2 (137850650): apoptosis regulator Bcl-2 [K02161]
- FADD (137857723): FAS-associated death domain protein [K02373]
- RIPK1 (137850677): receptor-interacting serine/threonine-protein kinase 1 [K02861; EC 2.7.11.1]
- TNFRSF1A (137864441): tumor necrosis factor receptor superfamily member 1A [K03158]
- TRADD (137861917): tumor necrosis factor receptor type 1-associated DEATH domain protein [K03171]
- TRAF2 (137842759): TNF receptor-associated factor 2 [K03173; EC 2.3.2.27]
- 137853579: calpain-2 [K03853; EC 3.4.22.53]
- FASLG (137860511): tumor necrosis factor ligand superfamily member 6 [K04389]
- FAS (137859179): tumor necrosis factor receptor superfamily member 6 [K04390]
- MAPK10 (137855884): mitogen-activated protein kinase 8/9/10 (c-Jun N-terminal kinase) [K04440; EC 2.7.11.24]
- MAPK8 (137859146): mitogen-activated protein kinase 8/9/10 (c-Jun N-terminal kinase) [K04440; EC 2.7.11.24]
- MAPK9 (137864023): mitogen-activated protein kinase 8/9/10 (c-Jun N-terminal kinase) [K04440; EC 2.7.11.24]
- JAK2 (137847708): Janus kinase 2 [K04447; EC 2.7.10.2]
- CAMK2B (137845237): calcium/calmodulin-dependent protein kinase (CaM kinase) II [K04515; EC 2.7.11.17]
- CAMK2D (137856537): calcium/calmodulin-dependent protein kinase (CaM kinase) II [K04515; EC 2.7.11.17]
- CAMK2G (137859914): calcium/calmodulin-dependent protein kinase (CaM kinase) II [K04515; EC 2.7.11.17]
- CAMK2A (137864081): calcium/calmodulin-dependent protein kinase (CaM kinase) II [K04515; EC 2.7.11.17]
- 137845293: interleukin 1 beta [K04519]
- IFNG (137849533): interferon gamma [K04687]
- STAT3 (137844319): signal transducer and activator of transcription 3 [K04692]
- TNFSF10 (137861288): tumor necrosis factor ligand superfamily member 10 [K04721]
- CFLAR (137858641): CASP8 and FADD-like apoptosis regulator [K04724]
- XIAP (137863834): E3 ubiquitin-protein ligase XIAP [K04725; EC 2.3.2.27]
- BID (137844261): BH3 interacting domain death agonist [K04726]
- AIFM1 (137863946): apoptosis-inducing factor 1 [K04727; EC 1.-.-.-]
- TRPM7 (137863082): transient receptor potential cation channel subfamily M member 7 [K04982; EC 2.7.11.1]
- IFNAR1 (137859691): interferon receptor 1 [K05130]
- IFNAR2 (137859696): interferon receptor 2 [K05131]
- IFNGR1 (137854191): interferon gamma receptor 1 [K05132]
- IFNGR2 (137859672): interferon gamma receptor 2 [K05133]
- TLR3 (137856249): toll-like receptor 3 [K05401]
- 137848183: interferon alpha [K05414]
- 137847970: interferon-like [K05415]
- 137848156: interferon [K05415]
- 137848171: interferon-like [K05415]
- 137848337: interferon-like [K05415]
- TICAM1 (137844774): toll-like receptor adapter molecule 1 [K05842]
- VDAC1 (137864123): voltage-dependent anion channel protein 1 [K05862]
- SLC25A4 (137856245): solute carrier family 25 (mitochondrial adenine nucleotide translocator), member 4/5/6/31 [K05863]
- SLC25A6 (137856478): solute carrier family 25 (mitochondrial adenine nucleotide translocator), member 4/5/6/31 [K05863]
- SLC25A5 (137863961): solute carrier family 25 (mitochondrial adenine nucleotide translocator), member 4/5/6/31 [K05863]
- PPID (137856113): peptidyl-prolyl isomerase D [K05864; EC 5.2.1.8]
- 137851558: ubiquitin carboxyl-terminal hydrolase CYLD [K08601; EC 3.4.19.12]
- CYLD (137862170): ubiquitin carboxyl-terminal hydrolase CYLD [K08601; EC 3.4.19.12]
- MLKL (137861686): mixed lineage kinase domain-like [K08849; EC 2.7.11.1]
- TRAF5 (137853608): TNF receptor-associated factor 5 [K09849]
- TLR4 (137842631): toll-like receptor 4 [K10160]
- HMGB1 (137851422): high mobility group protein B1 [K10802]
- JAK1 (137860180): Janus kinase 1 [K11217; EC 2.7.10.2]
- JAK3 (137845078): Janus kinase 3 [K11218; EC 2.7.10.2]
- TYK2 (137846429): non-receptor tyrosine-protein kinase TYK2 [K11219; EC 2.7.10.2]
- STAT1 (137858575): signal transducer and activator of transcription 1 [K11220]
- STAT2 (137845870): signal transducer and activator of transcription 2 [K11221]
- STAT4 (137858576): signal transducer and activator of transcription 4 [K11222]
- 137844322: signal transducer and activator of transcription 5B [K11224]
- STAT6 (137845846): signal transducer and activator of transcription 6 [K11225]
- H2AX (137843641): histone H2AX [K11251]
- H2AZ2 (137845321): histone H2A.V [K11251]
- 137849389: histone H2A type 2-C [K11251]
- 137849392: histone H2A type 2-C [K11251]
- MACROH2A1 (137864025): core histone macro-H2A.1 isoform X1 [K11251]
- TNFAIP3 (137854185): tumor necrosis factor, alpha-induced protein 3 [K11859; EC 3.4.19.12]
- CHMP2A (137849172): charged multivesicular body protein 2A [K12191]
- CHMP6 (137841744): charged multivesicular body protein 6 [K12195]
- CHMP1A (137862155): charged multivesicular body protein 1 [K12197]
- CHMP1B (137863606): charged multivesicular body protein 1 [K12197]
- CHMP5 (137850787): charged multivesicular body protein 5 [K12198]
- SMPD1 (137852820): sphingomyelin phosphodiesterase [K12350; EC 3.1.4.12]
- 137847264: apoptosis-associated speck-like protein containing a CARD [K12799]
- SQSTM1 (137864181): sequestosome 1 [K14381]
- VDAC2 (137859163): voltage-dependent anion channel protein 2 [K15040]
- VDAC3 (137845187): voltage-dependent anion channel protein 3 [K15041]
- CHMP7 (137845218): charged multivesicular body protein 7 [K15053]
- PGAM5 (137841135): serine/threonine-protein phosphatase PGAM5 [K15637; EC 3.1.3.16]
- BIRC2 (137849887): baculoviral IAP repeat-containing protein 2/3 [K16060]
- EIF2AK2 (137853730): eukaryotic translation initiation factor 2-alpha kinase 2 [K16195; EC 2.7.11.1]
- 137844259: cytosolic phospholipase A2 gamma-like [K16342; EC 3.1.1.4]
- 137857444: cytosolic phospholipase A2 beta-like isoform X1 [K16342; EC 3.1.1.4]
- 137857448: cytosolic phospholipase A2 epsilon-like isoform X1 [K16342; EC 3.1.1.4]
- 137857457: cytosolic phospholipase A2 epsilon-like [K16342; EC 3.1.1.4]
- DNM1L (137845322): dynamin 1-like protein [K17065; EC 3.6.5.5]
- SPATA2L (137862150): spermatogenesis-associated protein 2 [K17595]
- SPATA2 (137865291): spermatogenesis-associated protein 2 [K17595]
- CYBB (137858596): NADPH oxidase 2 [K21421; EC 1.-.-.-]
- PARP1 (137853504): poly [ADP-ribose] polymerase 1 [K24070; EC 2.4.2.30]
- CHMP4C (137851241): charged multivesicular body protein 4C [K24782]
